Organism: Melioribacter roseus P3M-2, genome GCF_000279145.1 (Other_Bacteria); 3 of 4 orthologous groups of one pathway present.

- SerA, Phosphoglycerate dehydrogenase (COG0111; EC 1.1.1.95): MROS_RS01390 (WP_014854944.1, 395 aa), MROS_RS07315 (WP_014856089.1, 411 aa), MROS_RS08045 (WP_014856232.1, 378 aa)
- SerC, Phosphoserine aminotransferase (COG1932; EC 2.6.1.52): MROS_RS03740 (WP_014855399.1, 361 aa)
- GlyA, Glycine/serine hydroxymethyltransferase (COG0112; EC 2.1.2.1): MROS_RS00245 (WP_014854729.1, 433 aa)
Not found in this genome: SerB (COG0560)

Pathway or system: Serine biosynthesis.
